698961.3 (emmamglass/Gardnerella_Pangenome): Purine metabolism
Organism: Gardnerella bretellae
67 reactions and 70 genes.
The model file names no subsystems; reactions are grouped by the subsystem or pathway that their identifiers have in BiGG, VMH, KEGG or MetaCyc, so a group may be only a fragment of its pathway.
The model names genes by KEGG entries, such as gva:HMPREF0424_0277. These are probably homologs, not this organism's own genes.

reaction | equation | compartment | EC | gene rule | PMID
AMP polynucleotidylexotransferase | PPi => ATP | cytosol | 2.7.7.19, 2.7.7.48, 2.7.7.6 | gva:HMPREF0424_0277 or gva:HMPREF0424_1169 or gva:HMPREF0424_0914 or gva:HMPREF0424_1168 | -
Gtp:Rna Guanylyltransferase (Dna-Directed) | PPi => GTP | cytosol | 2.7.7.48, 2.7.7.6 | gva:HMPREF0424_0277 or gva:HMPREF0424_1169 or gva:HMPREF0424_0914 or gva:HMPREF0424_1168 | -
P1,P4-Bis(5'-nucleosyl)-tetraphosphate nucleotidohydrolase | XppppX + H2O => XMP + XTP + H+ | cytosol | 3.6.1.17 | pas:Pars_2202 or ruk:A4V00_00475 | -
IMP dehydrogenase | H2O + NAD + IMP <=> NADH + H+ + XMP | cytosol | 1.1.1.205 | gva:HMPREF0424_0814 or gva:HMPREF0424_1082 | -
Gmp Synthetase | ATP + NH3 + XMP => PPi + AMP + 3 H+ + GMP | cytosol | 6.3.4.1, 6.3.5.2 | gva:HMPREF0424_0626 | -
Guanylate Kinase | ATP + H+ + GMP <=> ADP + GDP | cytosol | 2.7.4.8 | gva:HMPREF0424_0915 | -
5'-AMP nucleotidase | H2O + GMP <=> Phosphate + Guanosine | cytosol | 3.1.3.5 | bana:BARAN1_0251 | -
Guanosine ribohydrolase | Guanosine + H2O <=> Guanine + beta-D-Ribofuranose | cytosol | 3.2.2.1 | gvg:HMPREF0421_21146 or gva:HMPREF0424_0577 or gva:HMPREF0424_1044 | -
Diphosphate 5-Phospho-Alpha-D-Ribosyltransferase | PRPP + Guanine => PPi + H+ + GMP | cytosol | 2.4.2.22, 2.4.2.7, 2.4.2.8 | gva:HMPREF0424_0364 or syf:Synpcc7942_2454 or gva:HMPREF0424_1133 or gva:HMPREF0424_0834 | -
Inosinase | Inosine + H2O <=> HYXN + beta-D-Ribofuranose | cytosol | 3.2.2.1, 3.2.2.2 | gvg:HMPREF0421_21146 or gva:HMPREF0424_0577 or gva:HMPREF0424_1044 | -
Hypoxanthine Phosphoribosyltransferase | PRPP + HYXN => PPi + H+ + IMP | cytosol | 2.4.2.8 | gva:HMPREF0424_1133 | -
5'-AMP nucleotidase | H2O + IMP <=> Phosphate + Inosine | cytosol | 3.1.3.5, 3.1.3.99 | bana:BARAN1_0251 | -
ADENYLOSUCCINATE-SYNTHASE-RXN | GTP + L-Aspartate + IMP => Phosphate + GDP + 2 H+ + Adenylosuccinate | cytosol | 6.3.4.4 | gva:HMPREF0424_0115 | -
6-N-(1,2-dicarboxyethyl)AMP AMP-lyase | Adenylosuccinate <=> AMP + Fumarate | cytosol | 4.3.2.2 | gva:HMPREF0424_0707 | -
6-N-(1,2-Dicarboxyethyl)Amp Amp-Lyase | SAICAR <=> Fumarate + AICAR | cytosol | 4.3.2.2 | gva:HMPREF0424_0707 | -
10-Formyltetrahydrofolate:5'-phosphoribosyl-5-amino-4- | 10-Formyltetrahydrofolate + AICAR <=> Tetrahydrofolate + FAICAR | cytosol | 2.1.2.3 | gva:HMPREF0424_0832 | -
Phosphoribosylglycinamide Formyltransferase | 10-Formyltetrahydrofolate + GAR <=> H+ + Tetrahydrofolate + N-Formyl-GAR | cytosol | 2.1.2.2 | gva:HMPREF0424_1029 | -
Phosphoribosylformylglycinamidine Synthase | N-Formyl-GAR + H2O + ATP + L-Glutamine => ADP + Phosphate + L-Glutamate + H+ + 5'-Phosphoribosylformylglycinamidine | cytosol | 6.3.5.3 | gva:HMPREF0424_1031 | -
Phosphoribosylformylglycinamidine Cyclo-Ligase | 5'-Phosphoribosylformylglycinamidine + ATP <=> AIR + ADP + Phosphate + H+ | cytosol | 6.3.3.1 | erm:EYR00_11420 or gva:HMPREF0424_1033 | -
5-Amino-1-(5-Phospho-D-Ribosyl)Imidazole:Carbon-Dioxide Ligase (Adp-Forming) | ATP + H2CO3 + AIR => 5-phosphoribosyl-5-carboxyaminoimidazole + ADP + Phosphate + 2 H+ | cytosol | 6.3.4.18 | gva:HMPREF0424_1039 | -
IMP 1,2-hydrolase (decyclizing) | FAICAR => IMP + H2O | cytosol | 2.1.2.3, 3.5.4.10 | gva:HMPREF0424_0832 | -
N-Ribosyladenine Ribohydrolase | Adenosine + H2O <=> Adenine + beta-D-Ribofuranose | cytosol | 3.2.2.1, 3.2.2.7 | gvg:HMPREF0421_21146 or gva:HMPREF0424_0577 or gva:HMPREF0424_1044 | -
Amp Phosphoribohydrolase | H2O + AMP <=> alpha-D-Ribose 5-phosphate + Adenine | cytosol | 3.2.2.4 | prag:EKN56_03970 | -
ADENPRIBOSYLTRAN-RXN | PRPP + Adenine => PPi + AMP + H+ | cytosol | 2.4.2.7, 2.4.2.8 | syf:Synpcc7942_2454 or gva:HMPREF0424_1133 or gva:HMPREF0424_0834 | -
GMP synthase | H2O + ATP + L-Glutamine + XMP => PPi + AMP + L-Glutamate + 3 H+ + GMP | cytosol | 6.3.5.2 | gva:HMPREF0424_0626 | -
Xanthosine 5'-Phosphate Phosphohydrolase | H2O + XMP => Phosphate + Xanthosine | cytosol | 3.1.3.5 | bana:BARAN1_0251 | -
RXN0-363 | Xanthosine + H2O <=> D-Ribose + XAN | cytosol | 3.2.2.1, 3.2.2.8 | gvg:HMPREF0421_21146 or gva:HMPREF0424_0577 or gva:HMPREF0424_1044 | -
Xmp:Pyrophosphate Phosphoribosyltransferase | PRPP + XAN => PPi + H+ + XMP | cytosol | 2.4.2.22, 2.4.2.8 | gva:HMPREF0424_0364 or gva:HMPREF0424_1133 | -
XTP pyrophosphohydrolase | XTP + H2O => PPi + 2 H+ + XMP | cytosol | 3.6.1.-, 3.6.1.19, 3.6.1.66 | cst:CLOST_0588 or gva:HMPREF0424_0340 | -
Bis(5'-Nucleosyl)-Tetraphosphatase (Asymmetrical) | GppppG + H2O => GMP + GTP + H+ | cytosol | 3.6.1.17 | pas:Pars_2202 or ruk:A4V00_00475 | -
5-carboxyamino-1-(5-phospho-D-ribosyl)imidazole carboxymutase | 5'-Phosphoribosyl-4-carboxy-5-aminoimidazole => 5-phosphoribosyl-5-carboxyaminoimidazole + H+ | cytosol | 5.4.99.18 | gva:HMPREF0424_1038 | -
2'-Deoxyguanosine 5'-diphosphate:oxidized-thioredoxin | GDP + trdrd <=> dGDP + H2O + trdox | cytosol | 1.17.4.1 | kcr:Kcr_0134 or jpo:G7058_09485 or gva:HMPREF0424_0176 or gvh:HMPREF9231_0189 | -
Dgmp Phosphotransferase | dGMP + ATP + H+ <=> ADP + dGDP | cytosol | 2.7.4.12, 2.7.4.8 | gva:HMPREF0424_0915 | -
dATP:pyruvate O2-phosphotransferase | Phosphoenolpyruvate + H+ + dGDP <=> Pyruvate + dGTP | cytosol | 2.7.1.40 | gva:HMPREF0424_0607 | -
GTP:pyruvate 2-O-phosphotransferase | GDP + Phosphoenolpyruvate + H+ <=> Pyruvate + GTP | cytosol | 2.7.1.40 | gva:HMPREF0424_0607 | -
dATP:pyruvate 2-O-phosphotransferase | Phosphoenolpyruvate + H+ + dADP <=> Pyruvate + dATP | cytosol | 2.7.1.40 | gva:HMPREF0424_0607 | -
2'-Deoxyguanosine 5'-triphosphate diphosphohydrolase | H2O + dGTP => PPi + 2 H+ + dGMP | cytosol | 3.6.1.-, 3.6.1.19 | cst:CLOST_0588 or gva:HMPREF0424_0340 | -
2'-Deoxyguanosine 5'-monophosphate phosphohydrolase | H2O + dGMP => Deoxyguanosine + Phosphate | cytosol | 3.1.3.5 | bana:BARAN1_0251 | -
dGTP triphosphohydrolase | H2O + dGTP <=> Triphosphate + Deoxyguanosine + H+ | cytosol | 3.1.5.1 | gva:HMPREF0424_1051 | -
2'-Deoxyadenosine 5'-diphosphate:oxidized-thioredoxin | ADP + trdrd <=> dADP + H2O + trdox | cytosol | 1.17.4.1 | kcr:Kcr_0134 or jpo:G7058_09485 or gva:HMPREF0424_0176 or gvh:HMPREF9231_0189 | -
Atp:Damp Phosphotransferase | dAMP + ATP + H+ <=> ADP + dADP | cytosol | 2.7.4.11, 2.7.4.3 | gva:HMPREF0424_0272 | -
Deoxyadenosine 5'-Triphosphate:Dna Deoxynucleotidyltransferase (Dna-Directed) | PPi => dATP | cytosol | 2.7.7.7 | gva:HMPREF0424_1271 or gva:HMPREF0424_1114 or gva:HMPREF0424_0126 or stek:AXG53_12625 or gva:HMPREF0424_0617 or hho:HydHO_0530 or sphd:HY78_02190 or gva:HMPREF0424_0468 or gva:HMPREF0424_0941 or gva:HMPREF0424_0044 or sti:Sthe_0940 or lsj:LSJ_0813c or cbi:CLJ_B2648 | -
Deoxyguanosine 5'-Triphosphate:Dna Deoxynucleotidyltransferase (Dna-Directed) | PPi => dGTP | cytosol | 2.7.7.7 | gva:HMPREF0424_1271 or gva:HMPREF0424_1114 or gva:HMPREF0424_0126 or stek:AXG53_12625 or gva:HMPREF0424_0617 or hho:HydHO_0530 or sphd:HY78_02190 or gva:HMPREF0424_0468 or gva:HMPREF0424_0941 or gva:HMPREF0424_0044 or sti:Sthe_0940 or lsj:LSJ_0813c or cbi:CLJ_B2648 | -
3.6.4.9-RXN | H2O + ATP => ADP + Phosphate + H+ | cytosol | 3.6.1.15, 3.6.1.3, 3.6.1.5 | saf:SULAZ_1426 or mbur:EQU24_09900 or opr:Ocepr_0567 or cki:Calkr_2296 | -
Adenylokinase | ATP + AMP + H+ <=> 2 ADP | cytosol | 2.7.4.3 | gva:HMPREF0424_0272 | -
Gtp Diphosphokinase | ATP + GTP <=> Guanosine 5'-triphosphate,3'-diphosphate + AMP + 2 H+ | cytosol | 2.7.6.5 | gva:HMPREF0424_1091 or gva:HMPREF0424_0704 | -
Guanosine-5'-Triphosphate,3'-Diphosphate Pyrophosphatase | H2O + Guanosine 5'-triphosphate,3'-diphosphate => Phosphate + H+ + Guanosine 3',5'-bis(diphosphate) | cytosol | 3.6.1.11, 3.6.1.40 | gva:HMPREF0424_0667 | -
Guanosine-3',5'-bis(diphosphate) 3'-pyrophosphohydrolase | Guanosine 3',5'-bis(diphosphate) + H2O => PPi + GDP | cytosol | 3.1.7.2 | gva:HMPREF0424_0704 | -
Adenylate Cyclase, Nucleus | ATP => cAMP + PPi + H+ | cytosol | 4.6.1.1 | same:SAMCFNEI73_pA0217 or arp:NIES39_A07050 or aba:Acid345_2395 or ter:Tery_3412 | -
Guanylate Cyclase, Nucleus | GTP => cGMP + PPi + H+ | cytosol | 4.6.1.1, 4.6.1.2 | same:SAMCFNEI73_pA0217 or arp:NIES39_A07050 or aba:Acid345_2395 or ter:Tery_3412 | -
Polyribonucleotide:Phosphate Guanylyltransferase | Phosphate => GDP | cytosol | 2.7.7.8 | gva:HMPREF0424_0213 | -
Polyribonucleotide:Phosphate Adenylyltransferase | Phosphate => ADP | cytosol | 2.7.7.8 | gva:HMPREF0424_0213 | -
APS:ATP adenylyltransferase | APS + ATP => Sulfate + H+ + AppppA | cytosol | 2.7.7.53 | cef:CE0265 | -
P1,P4-Bis(5'-Adenosyl)-Tetraphosphate Adenylohydrolase | H2O + AppppA <=> AMP + ATP + H+ | cytosol | 3.6.1.17, 3.6.1.61 | pas:Pars_2202 or ruk:A4V00_00475 | -
ADP:ATP adenylyltransferase | ATP + ADP => Phosphate + H+ + AppppA | cytosol | 2.7.7.53 | cef:CE0265 | -
Phosphoribosylaminoimidazole-Succinocarboxamide Synthetase | ATP + L-Aspartate + 5'-Phosphoribosyl-4-carboxy-5-aminoimidazole => ADP + Phosphate + 2 H+ + SAICAR | cytosol | 6.3.2.6 | gva:HMPREF0424_1030 | -
Sulfate Adenylyltransferase | PPi + APS => ATP + Sulfate | cytosol | 2.7.7.4 | rpe:RPE_1761 or rpd:RPD_1153 or abq:ABAZ39_06030 or gak:X907_0578 | -
Adenylylsulfate Kinase | ATP + APS <=> 3-phosphoadenylylsulfate + ADP + H+ | cytosol | 2.7.1.25 | rpe:RPE_1761 or rpd:RPD_1153 or abq:ABAZ39_06030 or gak:X907_0578 | -
5'-Nucleotidase | H2O + AMP => Phosphate + Adenosine | cytosol | 3.1.3.5 | bana:BARAN1_0251 | -
2'-Deoxyinosine-5'-triphosphate pyrophosphohydrolase | dITP + H2O => dIMP + PPi + 2 H+ | cytosol | 3.6.1.-, 3.6.1.19 | cst:CLOST_0588 or gva:HMPREF0424_0340 | -
GTP diphosphohydrolase (diphosphate-forming) | H2O + GTP => PPi + 2 H+ + GMP | cytosol | 3.6.1.19, 3.6.1.8 | cst:CLOST_0588 or gva:HMPREF0424_0340 | -
Inosine 5'-triphosphate pyrophosphohydrolase | ITP + H2O => PPi + 2 H+ + IMP | cytosol | 3.6.1.-, 3.6.1.19, 3.6.1.8 | cst:CLOST_0588 or gva:HMPREF0424_0340 | -
1-(5'-Phosphoribosyl)-5-Amino-4-Imidazolecarboxamide:Pyrophosphate Phosphoribosyltransferase | 5-Amino-4-imidazolecarboxyamide + PRPP => AICAR + PPi + H+ | cytosol | 2.4.2.7 | syf:Synpcc7942_2454 or gva:HMPREF0424_0834 | -
Glutamine Ribosylpyrophosphate 5-Phosphate Amidotransferase | H2O + L-Glutamine + PRPP => PPi + L-Glutamate + H+ + 5-Phosphoribosylamine | cytosol | 2.4.2.14 | gva:HMPREF0424_1032 | -
Phosphoribosylglycinamide Synthetase | 5-Phosphoribosylamine + ATP + Glycine => ADP + Phosphate + H+ + GAR | cytosol | 6.3.4.13 | gva:HMPREF0424_1034 | -
2'-Deoxyadenosine 5'-monophosphate phosphohydrolase | H2O + dAMP => Deoxyadenosine + Phosphate | cytosol | 3.1.3.5 | bana:BARAN1_0251 | -
ATP:deoxyadenosine 5'-phosphotransferase | ATP + Deoxyadenosine <=> ADP + H+ + dAMP | cytosol | 2.7.1.76 | - | -

Genes: gva:HMPREF0424_0277, gva:HMPREF0424_1169, gva:HMPREF0424_0914, gva:HMPREF0424_1168, pas:Pars_2202, ruk:A4V00_00475, gva:HMPREF0424_0832, prag:EKN56_03970, gva:HMPREF0424_0814, gva:HMPREF0424_1082, gva:HMPREF0424_1038, kcr:Kcr_0134, jpo:G7058_09485, gva:HMPREF0424_0176, gvh:HMPREF9231_0189, gva:HMPREF0424_1271, gva:HMPREF0424_1114, gva:HMPREF0424_0126, stek:AXG53_12625, gva:HMPREF0424_0617, hho:HydHO_0530, sphd:HY78_02190, gva:HMPREF0424_0468, gva:HMPREF0424_0941, gva:HMPREF0424_0044, sti:Sthe_0940, lsj:LSJ_0813c, cbi:CLJ_B2648, gvg:HMPREF0421_21146, gva:HMPREF0424_0577, gva:HMPREF0424_1044, gva:HMPREF0424_0707, saf:SULAZ_1426, mbur:EQU24_09900, opr:Ocepr_0567, cki:Calkr_2296, erm:EYR00_11420, gva:HMPREF0424_1033, gva:HMPREF0424_0272, gva:HMPREF0424_1031, gva:HMPREF0424_1029, gva:HMPREF0424_1091, gva:HMPREF0424_0704, same:SAMCFNEI73_pA0217, arp:NIES39_A07050, aba:Acid345_2395, ter:Tery_3412, gva:HMPREF0424_0213, gva:HMPREF0424_0915, cef:CE0265, gva:HMPREF0424_1034, gva:HMPREF0424_1030, gva:HMPREF0424_0364, gva:HMPREF0424_1133, syf:Synpcc7942_2454, gva:HMPREF0424_0834, gva:HMPREF0424_0626, gva:HMPREF0424_0607, rpe:RPE_1761, rpd:RPD_1153, abq:ABAZ39_06030, gak:X907_0578, bana:BARAN1_0251, gva:HMPREF0424_1039, cst:CLOST_0588, gva:HMPREF0424_0340, gva:HMPREF0424_0115, gva:HMPREF0424_1032, gva:HMPREF0424_1051, gva:HMPREF0424_0667